Pyrimidine synthesis in Proteus vulgaris NCTC13145
Subsystem of AGORA2 Proteus vulgaris NCTC13145, a genome-scale metabolic model of Proteus vulgaris NCTC13145, version 2.01. It holds 23 reactions and 21 genes.
Reactions are grouped by the subsystem they have in other AGORA2 strains.

1. Carbamoyl-Phosphate Synthase (Glutamine-Hydrolysing), EC 6.3.5.5
   2 ATP + L-glutamine + Water + Bicarbonate -> 2 ADP + Carbamoyl phosphate + L-glutamate + 2 proton + hydrogenphosphate  (cytoplasm)
   Genes: Proteus_vulgaris_NCTC13145__.RAST.CDS.2474 and (Proteus_vulgaris_NCTC13145__.RAST.CDS.2472 or Proteus_vulgaris_NCTC13145__.RAST.CDS.2473)

2. aspartate carbamoyltransferase, EC 2.1.3.2
   L-aspartate + Carbamoyl phosphate -> N-Carbamoyl-L-aspartate + proton + hydrogenphosphate  (cytoplasm)
   Genes: Proteus_vulgaris_NCTC13145__.RAST.CDS.2099 or Proteus_vulgaris_NCTC13145__.RAST.CDS.2098

3. Dihydroorotase, EC 3.5.2.3
   (S)-dihydroorotate + Water <-> N-Carbamoyl-L-aspartate + proton  (cytoplasm)
   Genes: Proteus_vulgaris_NCTC13145__.RAST.CDS.3183

4. CTP Synthase (Glutamine), EC 6.3.4.2
   ATP + L-glutamine + Water + UTP -> ADP + CTP + L-glutamate + 2 proton + hydrogenphosphate  (cytoplasm)
   Genes: Proteus_vulgaris_NCTC13145__.RAST.CDS.2713

5. dihydoorotic acid dehydrogenase (quinone8), EC 1.3.5.2
   (S)-dihydroorotate + Ubiquinone-8 -> Orotate + Ubiquinol-8  (cytoplasm)
   Genes: Proteus_vulgaris_NCTC13145__.RAST.CDS.311

6. Orotidine-5-phosphate pyrophosphate phosphoribosyltransferase, EC 2.4.2.10
   Orotate + 5-Phospho-alpha-D-ribose 1-diphosphate -> Orotidine 5-phosphate + Diphosphate  (cytoplasm)
   Genes: Proteus_vulgaris_NCTC13145__.RAST.CDS.1774

7. Orotidine-5-Phosphate Decarboxylase, EC 4.1.1.23
   proton + Orotidine 5-phosphate -> Carbon dioxide + UMP  (cytoplasm)
   Genes: Proteus_vulgaris_NCTC13145__.RAST.CDS.3882

8. dihydroorotic acid (menaquinone-8), EC 1.3.5.2
   (S)-dihydroorotate + Menaquinone 8 -> Menaquinol 8 + Orotate  (cytoplasm)
   Genes: Proteus_vulgaris_NCTC13145__.RAST.CDS.311

9. Uridine Kinase (ATP:Uridine), EC 2.7.1.213, 2.7.1.48
   ATP + Uridine -> ADP + proton + UMP  (cytoplasm)
   Genes: Proteus_vulgaris_NCTC13145__.RAST.CDS.409

10. cytidine kinase (dCTP:Cytidine), EC 2.7.1.48
   Cytidine + dCTP -> CMP + dCDP + proton  (cytoplasm)
   Genes: Proteus_vulgaris_NCTC13145__.RAST.CDS.409

11. cytidine kinase (dUTP:Cytidine), EC 2.7.1.48
   Cytidine + dUTP -> CMP + dUDP + proton  (cytoplasm)
   Genes: Proteus_vulgaris_NCTC13145__.RAST.CDS.409

12. cytidine kinase (dATP:Cytidine), EC 2.7.1.48
   Cytidine + dATP -> CMP + dADP + proton  (cytoplasm)
   Genes: Proteus_vulgaris_NCTC13145__.RAST.CDS.409

13. cytidine kinase (dGTP:Cytidine), EC 2.7.1.48
   Cytidine + dGTP -> CMP + dGDP + proton  (cytoplasm)
   Genes: Proteus_vulgaris_NCTC13145__.RAST.CDS.409

14. cytidine kinase (dTTP:Cytidine), EC 2.7.1.48
   Cytidine + dTTP -> CMP + dTDP + proton  (cytoplasm)
   Genes: Proteus_vulgaris_NCTC13145__.RAST.CDS.409

15. uridine kinase (GTP:Uridine), EC 2.7.1.48
   GTP + Uridine -> GDP + proton + UMP  (cytoplasm)
   Genes: Proteus_vulgaris_NCTC13145__.RAST.CDS.409

16. uridine kinase (ITP:Uridine), EC 2.7.1.48
   ITP(3-) + Uridine -> proton + IDP(3-) + UMP  (cytoplasm)
   Genes: Proteus_vulgaris_NCTC13145__.RAST.CDS.409

17. uridine kinase (UTP:Uridine), EC 2.7.1.48
   Uridine + UTP -> proton + UDP + UMP  (cytoplasm)
   Genes: Proteus_vulgaris_NCTC13145__.RAST.CDS.409

18. uridine kinase (dCTP:Uridine), EC 2.7.1.48
   dCTP + Uridine -> dCDP + proton + UMP  (cytoplasm)
   Genes: Proteus_vulgaris_NCTC13145__.RAST.CDS.409

19. uridine kinase (dUTP:Uridine), EC 2.7.1.48
   dUTP + Uridine -> dUDP + proton + UMP  (cytoplasm)
   Genes: Proteus_vulgaris_NCTC13145__.RAST.CDS.409

20. uridine kinase (dATP:Uridine), EC 2.7.1.48
   dATP + Uridine -> dADP + proton + UMP  (cytoplasm)
   Genes: Proteus_vulgaris_NCTC13145__.RAST.CDS.409

21. uridine kinase (dGTP:Uridine), EC 2.7.1.48
   dGTP + Uridine -> dGDP + proton + UMP  (cytoplasm)
   Genes: Proteus_vulgaris_NCTC13145__.RAST.CDS.409

22. uridine kinase (dTTP:Uridine), EC 2.7.1.48
   dTTP + Uridine -> dTDP + proton + UMP  (cytoplasm)
   Genes: Proteus_vulgaris_NCTC13145__.RAST.CDS.409

23. yUMP synthetase, EC 4.2.1.70
   alpha-D-Ribose 5-phosphate + uracil <-> Water + Pseudouridine 5-phosphate  (cytoplasm)
   Genes: (Proteus_vulgaris_NCTC13145__.RAST.CDS.2068 and (Proteus_vulgaris_NCTC13145__.RAST.CDS.3066 or Proteus_vulgaris_NCTC13145__.RAST.CDS.3065)) or (Proteus_vulgaris_NCTC13145__.RAST.CDS.101 and Proteus_vulgaris_NCTC13145__.RAST.CDS.144 and Proteus_vulgaris_NCTC13145__.RAST.CDS.185 and (Proteus_vulgaris_NCTC13145__.RAST.CDS.1037 or Proteus_vulgaris_NCTC13145__.RAST.CDS.1612) and Proteus_vulgaris_NCTC13145__.RAST.CDS.2901 and Proteus_vulgaris_NCTC13145__.RAST.CDS.3906)